EXT2
Organism: Homo sapiens
Evidence: text mining, prediction, high-throughput screens or automatic expansion of pathway diagrams; not curated as such by hand
Identifier: Q93063
Protein name: Exostosin-2

Text-mined or predicted regulation:
1. Transcription factors without a cited paper, each regulates transcription of EXT2: CTCF [ENCODE-proximal, PAZAR, ReMap, DoRothEA confidence B]; E2F2 [RegNetwork, TRED, DoRothEA confidence D]; EGR1, ESR1, ETS1, FOXA1, HNF4A, SPI1, TFAP2C [PAZAR, DoRothEA confidence D]; GATA2 [HOCOMOCO, PAZAR, DoRothEA confidence C]; GATA3 [JASPAR, PAZAR, DoRothEA confidence C]; HOXA9, SATB1 [ReMap, DoRothEA confidence D]; STAT1 [ARACNe-GTEx, PAZAR, DoRothEA confidence D]